Glycogen biosynthesis in Aspergillus sclerotiicarbonarius CBS 121057

Class: Glycan biosynthesis. Proteins placed by automatic annotation (unreviewed entries).

Member: glycogen(starch) synthase (EC 2.4.1.11). Genes: BO78DRAFT_397619 (A0A319EHH3)
  [(1->4)-alpha-D-glucosyl](n) + UDP-alpha-D-glucose = [(1->4)-alpha-D-glucosyl](n+1) + UDP + H(+) [RHEA:18549]
Other members. Genes: BO78DRAFT_376259 (A0A319FA78)
